Organism: Acer truncatum
Source: MapMan bin assignment (PLAZA 5.0)

Genes assigned to this bin (2):
- Atru.chr1.2545
- Atru.chr13.404

MapMan bin: Cell wall organisation > lignin > monolignol conjugation and polymerization > lignin peroxidase
Identifier: 21.6.2.3
Parent bin: Cell wall organisation > lignin > monolignol conjugation and polymerization
